# Homologous recombination - Xanthomonas dyei
KEGG pathway xdy03440
Organism: Xanthomonas dyei (Prokaryotes > Bacteria > other Gammaproteobacteria > Xanthomonas)
Derived from the reference map by orthology, which does not show that the pathway is active here.
Class: Genetic Information Processing > Replication and repair

Genes
- recJ (NYR95_10810): single-stranded-DNA-specific exonuclease RecJ [K07462; EC 3.1.-.-]
- ssb (NYR95_15615): single-stranded DNA-binding protein [K03111]
- recF (NYR95_00015): DNA replication/repair protein RecF [K03629]
- recO (NYR95_08120): DNA repair protein RecO [K03584]
- recR (NYR95_06115): recombination mediator RecR [K06187]
- recA (NYR95_10165): recombinase RecA [K03553]
- polA (NYR95_21630): DNA polymerase I [K02335; EC 2.7.7.7]
- ruvA (NYR95_16625): Holliday junction branch migration protein RuvA [K03550]
- ruvB (NYR95_16610): Holliday junction branch migration DNA helicase RuvB [K03551; EC 5.6.2.4]
- ruvC (NYR95_16630): crossover junction endodeoxyribonuclease RuvC [K01159; EC 3.1.21.10]
- NYR95_06455: putative DNA binding domain-containing protein [K03655; EC 5.6.2.4]
- recG (NYR95_17745): ATP-dependent DNA helicase RecG [K03655; EC 5.6.2.4]
- recB (NYR95_22845): exodeoxyribonuclease V subunit beta [K03582; EC 3.1.11.5]
- recC (NYR95_22850): exodeoxyribonuclease V subunit gamma [K03583; EC 3.1.11.5]
- NYR95_22840: AAA family ATPase [K03581; EC 3.1.11.5]
- dnaE (NYR95_08560): DNA polymerase III subunit alpha [K02337; EC 2.7.7.7]
- dnaN (NYR95_00010): DNA polymerase III subunit beta [K02338; EC 2.7.7.7]
- dnaX (NYR95_06105): DNA polymerase III subunit gamma/tau [K02343; EC 2.7.7.7]
- holA (NYR95_15075): DNA polymerase III subunit delta [K02340; EC 2.7.7.7]
- NYR95_06210: DNA polymerase III subunit delta' [K02341; EC 2.7.7.7]
- dnaQ (NYR95_06035): DNA polymerase III subunit epsilon [K02342; EC 2.7.7.7]
- NYR95_04235: DNA polymerase III subunit chi [K02339; EC 2.7.7.7]
- NYR95_20225: primosomal protein N' [K04066; EC 5.6.2.4]
